# Amino acid metabolism > biosynthesis > aspartate family > aspartate-derived amino acids > aspartate kinase

Organism: Gossypium hirsutum
Source: MapMan bin assignment (PLAZA 5.0)

Genes assigned to this bin (4):
Gohir.A09G000700, Gohir.D09G000600, Gohir.A07G232400, Gohir.D07G239600

Identifier: 4.1.2.2.1
Parent bin: Amino acid metabolism > biosynthesis > aspartate family > aspartate-derived amino acids
